One subsystem of AGORA2 Lachnospiraceae nov ERR1022341, a genome-scale metabolic model of Lachnospiraceae nov ERR1022341, version 2.01: 10 reactions and 10 genes.
Reactions are grouped by the subsystem they have in other AGORA2 strains.

- D-Erythrose 4-phosphate + H2O + Phosphoenolpyruvate => 2-Dehydro-3-deoxy-D-arabino-heptonate 7-phosphate + phosphate in the cytoplasm. 3-deoxy-D-arabino-heptulosonate 7-phosphate synthetase (EC 4.1.2.15), encoded by ERR1022341.contigs.RAST.CDS.542 and unknown genes.
- 2-Dehydro-3-deoxy-D-arabino-heptonate 7-phosphate => 3-Dehydroquinate + phosphate in the cytoplasm. 3-dehydroquinate synthase (EC 4.2.3.4), encoded by ERR1022341.contigs.RAST.CDS.847.
- 3-Dehydroquinate => 3-Dehydroshikimate + H2O in the cytoplasm. 3-dehydroquinate dehydratase, irreversible (EC 4.2.1.10), encoded by ERR1022341.contigs.RAST.CDS.1173.
- 3-Dehydroshikimate + H+ + NADPH <=> NADP+ + Shikimate in the cytoplasm. shikimate dehydrogenase (EC 1.1.1.25), encoded by ERR1022341.contigs.RAST.CDS.1172.
- ATP + Shikimate => ADP + H+ + Shikimate 5-phosphate in the cytoplasm. shikimate kinase (EC 2.7.1.71), encoded by ERR1022341.contigs.RAST.CDS.3498.
- Phosphoenolpyruvate + Shikimate 5-phosphate <=> 5-O-(1-Carboxyvinyl)-3-phosphoshikimate + phosphate in the cytoplasm. 3-phosphoshikimate 1-carboxyvinyltransferase (EC 2.5.1.19), encoded by ERR1022341.contigs.RAST.CDS.2079.
- 5-O-(1-Carboxyvinyl)-3-phosphoshikimate => chorismate + phosphate in the cytoplasm. chorismate synthase (EC 4.2.3.5), encoded by ERR1022341.contigs.RAST.CDS.2483.
- L-Arogenate + Oxaloacetate <=> L-aspartate + Prephenate in the cytoplasm. L-arogenate:2-oxoglutarate aminotransferase (EC 2.6.1.57), encoded by ERR1022341.contigs.RAST.CDS.140.
- H+ + Prephenate => CO2 + H2O + keto-phenylpyruvate in the cytoplasm. prephenate dehydratase (EC 4.2.1.51), encoded by ERR1022341.contigs.RAST.CDS.2698.
- 2-Oxoglutarate + L-phenylalanine <=> L-glutamate + keto-phenylpyruvate in the cytoplasm. Phenylalanine Transaminase (EC 2.6.1.1, 2.6.1.42, 2.6.1.5, 2.6.1.57, 2.6.1.58, 2.6.1.9), encoded by ERR1022341.contigs.RAST.CDS.140 or (unknown gene and ERR1022341.contigs.RAST.CDS.1083).

Subsystem: Phenylalanine metabolism